CTP biosynthesis via salvage pathway in Chryseobacterium salivictor

Class: Pyrimidine metabolism. Proteins placed by automatic annotation (unreviewed entries).

Sub-pathway: CTP from cytidine
Step 1 of 3: uridine/cytidine kinase (EC 2.7.1.48). Genes: udk (NBC122_02228, A0A4V1ALA0)
  cytidine + ATP = CMP + ADP + H(+) [RHEA:24674]
  uridine + ATP = UMP + ADP + H(+) [RHEA:16825]
